Terpenoid backbone biosynthesis - Aeromonas hydrophila MX16A
KEGG pathway aaj00900
Organism: Aeromonas hydrophila MX16A (Prokaryotes > Bacteria > other Gammaproteobacteria > Aeromonas)
Genes are placed on KEGG's reference pathway by orthology. The organism may not use every step.
Class: Metabolism > Metabolism of terpenoids and polyketides

Terpenoids, also known as isoprenoids, are a large class of natural products consisting of isoprene (C5) units. There are two biosynthetic pathways, the mevalonate pathway and the non-mevalonate pathway or the MEP/DOXP pathway, for the terpenoid building blocks: isopentenyl diphosphate (IPP) and dimethylallyl diphosphate (DMAPP). The action of prenyltransferases then generates higher-order building blocks: geranyl diphosphate (GPP), farsenyl diphosphate (FPP), and geranylgeranyl diphosphate (GGPP), which are the precursors of monoterpenoids (C10), sesquiterpenoids (C15), and diterpenoids (C20), respectively. Condensation of these building blocks gives rise to the precursors of sterols (C30) and carotenoids (C40). The MEP/DOXP pathway is absent in higher animals and fungi, but in green plants the MEP/DOXP and mevalonate pathways co-exist in separate cellular compartments. The MEP/DOXP pathway, operating in the plastids, is responsible for the formation of essential oil monoterpenes and linalyl acetate, some sesquiterpenes, diterpenes, and carotenoids and phytol. The mevalonate pathway, operating in the cytosol, gives rise to triterpenes, sterols, and most sesquiterpenes.

C5 isoprenoid biosynthesis, non-mevalonate pathway (module M00096, partly present):
Step 1: D-Glyceraldehyde 3-phosphate + Pyruvate <=> 1-Deoxy-D-xylulose 5-phosphate. Pyruvate + D-Glyceraldehyde 3-phosphate <=> 1-Deoxy-D-xylulose 5-phosphate + CO2 (R05636, EC 2.2.1.7). Catalysed by 1-deoxy-D-xylulose-5-phosphate synthase: BOQ57_17000.
Step 2: 1-Deoxy-D-xylulose 5-phosphate => 2-C-Methyl-D-erythritol 4-phosphate. 2-C-Methyl-D-erythritol 4-phosphate + NADP+ <=> 1-Deoxy-D-xylulose 5-phosphate + NADPH + H+ (R05688, EC 1.1.1.267). Catalysed by 1-deoxy-D-xylulose-5-phosphate reductoisomerase: BOQ57_05725.
Step 3: 2-C-Methyl-D-erythritol 4-phosphate => 4-(Cytidine 5'-diphospho)-2-C-methyl-D-erythritol. 2-C-Methyl-D-erythritol 4-phosphate + CTP <=> 4-(Cytidine 5'-diphospho)-2-C-methyl-D-erythritol + Diphosphate (R05633, EC 2.7.7.60). Catalysed by 2-C-methyl-D-erythritol 4-phosphate cytidylyltransferase: BOQ57_04075.
Step 4: 4-(Cytidine 5'-diphospho)-2-C-methyl-D-erythritol => 2-Phospho-4-(cytidine 5'-diphospho)-2-C-methyl-D-erythritol. 4-(Cytidine 5'-diphospho)-2-C-methyl-D-erythritol + ATP <=> 2-Phospho-4-(cytidine 5'-diphospho)-2-C-methyl-D-erythritol + ADP (R05634, EC 2.7.1.148). Catalysed by 4-diphosphocytidyl-2-C-methyl-D-erythritol kinase: BOQ57_16150.
Step 5: 2-Phospho-4-(cytidine 5'-diphospho)-2-C-methyl-D-erythritol => 2-C-Methyl-D-erythritol 2,4-cyclodiphosphate. 2-Phospho-4-(cytidine 5'-diphospho)-2-C-methyl-D-erythritol <=> 2-C-Methyl-D-erythritol 2,4-cyclodiphosphate + CMP (R05637, EC 4.6.1.12). Catalysed by 2-C-methyl-D-erythritol 2,4-cyclodiphosphate synthase: BOQ57_04080.
Step 6: 2-C-Methyl-D-erythritol 2,4-cyclodiphosphate => 1-Hydroxy-2-methyl-2-butenyl 4-diphosphate. 2-C-Methyl-D-erythritol 2,4-cyclodiphosphate + 2 Reduced ferredoxin <=> 1-Hydroxy-2-methyl-2-butenyl 4-diphosphate + H2O + 2 Oxidized ferredoxin (R08689, EC 1.17.7.1). Catalysed by (E)-4-hydroxy-3-methylbut-2-enyl-diphosphate synthase: BOQ57_08625. Alternatively: 1-Hydroxy-2-methyl-2-butenyl 4-diphosphate + H2O + Oxidized flavodoxin <=> 2-C-Methyl-D-erythritol 2,4-cyclodiphosphate + Reduced flavodoxin (R10859, EC 1.17.7.3). Catalysed by (E)-4-hydroxy-3-methylbut-2-enyl-diphosphate synthase: BOQ57_08625.
Step 7: 1-Hydroxy-2-methyl-2-butenyl 4-diphosphate => Isopentenyl diphosphate. 1-Hydroxy-2-methyl-2-butenyl 4-diphosphate + 2 Reduced ferredoxin + 2 H+ <=> Isopentenyl diphosphate + 2 Oxidized ferredoxin + H2O (R05884, EC 1.17.7.4). Catalysed by 4-hydroxy-3-methylbut-2-en-1-yl diphosphate reductase: BOQ57_03365.
Step 8: Isopentenyl diphosphate <=> Dimethylallyl diphosphate. Reaction R01123. No gene is listed for this step.

C10-C20 isoprenoid biosynthesis, bacteria (module M00364, partly present):
Step 1: Dimethylallyl diphosphate + Isopentenyl diphosphate => Geranyl diphosphate. Dimethylallyl diphosphate + Isopentenyl diphosphate <=> Diphosphate + Geranyl diphosphate (R01658, EC 2.5.1.1). Catalysed by farnesyl diphosphate synthase: BOQ57_16995.
Step 2: Geranyl diphosphate + Isopentenyl diphosphate => trans,trans-Farnesyl diphosphate. Geranyl diphosphate + Isopentenyl diphosphate <=> Diphosphate + trans,trans-Farnesyl diphosphate (R02003, EC 2.5.1.10). Catalysed by farnesyl diphosphate synthase: BOQ57_16995.
Step 3: trans,trans-Farnesyl diphosphate + Isopentenyl diphosphate => Geranylgeranyl diphosphate. Reaction R02061. No gene is listed for this step.

Further reactions:
* Acetyl-CoA <=> Acetoacetyl-CoA. 2 Acetyl-CoA <=> CoA + Acetoacetyl-CoA (R00238, EC 2.3.1.9). Catalysed by acetyl-CoA C-acetyltransferase: BOQ57_11930.
* trans-Anhydromevalonate 5-phosphate => Isopentenyl phosphate. trans-Anhydromevalonate 5-phosphate <=> Isopentenyl phosphate + CO2 (R12895, EC 4.1.1.126). Catalysed by flavin prenyltransferase: BOQ57_18530.
* 1-Hydroxy-2-methyl-2-butenyl 4-diphosphate => Dimethylallyl diphosphate. Dimethylallyl diphosphate + 2 Oxidized ferredoxin + H2O <=> 1-Hydroxy-2-methyl-2-butenyl 4-diphosphate + 2 Reduced ferredoxin + 2 H+ (R08210, EC 1.17.7.4). Catalysed by 4-hydroxy-3-methylbut-2-en-1-yl diphosphate reductase: BOQ57_03365.
* trans,trans-Farnesyl diphosphate => di-trans,poly-cis-Undecaprenyl diphosphate. trans,trans-Farnesyl diphosphate + 8 Isopentenyl diphosphate <=> di-trans,poly-cis-Undecaprenyl diphosphate + 8 Diphosphate (R06447, EC 2.5.1.31). Catalysed by undecaprenyl diphosphate synthase: BOQ57_05715.
* trans,trans-Farnesyl diphosphate => all-trans-Octaprenyl diphosphate. trans,trans-Farnesyl diphosphate + 5 Isopentenyl diphosphate <=> all-trans-Octaprenyl diphosphate + 5 Diphosphate (R09248, EC 2.5.1.90). Catalysed by octaprenyl-diphosphate synthase: BOQ57_04600.

Compounds on the reference map, across all species:
Pyruvate; Acetyl-CoA; D-Glyceraldehyde 3-phosphate; Isopentenyl diphosphate; Dimethylallyl diphosphate; Acetoacetyl-CoA; Geranyl diphosphate; Geranylgeranyl diphosphate; (S)-3-Hydroxy-3-methylglutaryl-CoA; (R)-Mevalonate; trans,trans-Farnesyl diphosphate; (R)-5-Phosphomevalonate; (2E,6E)-Farnesol; (R)-5-Diphosphomevalonate; all-trans-Hexaprenyl diphosphate; cis-1,4-Polyisoprene; 2-trans,6-trans-Farnesal; all-trans-Nonaprenyl diphosphate; all-trans-Octaprenyl diphosphate; all-trans-Heptaprenyl diphosphate; Protein C-terminal S-farnesyl-L-cysteine; di-trans,poly-cis-Undecaprenyl diphosphate; Protein C-terminal S-farnesyl-L-cysteine methyl ester; Phytyl diphosphate; ditrans,polycis-Polyprenyl diphosphate; Polyprenol; 2-C-Methyl-D-erythritol 4-phosphate; 4-(Cytidine 5'-diphospho)-2-C-methyl-D-erythritol; 2-Phospho-4-(cytidine 5'-diphospho)-2-C-methyl-D-erythritol; 1-Deoxy-D-xylulose 5-phosphate; 2-C-Methyl-D-erythritol 2,4-cyclodiphosphate; 1-Hydroxy-2-methyl-2-butenyl 4-diphosphate; Isoprene; 2-cis,6-trans-Farnesyl diphosphate; all-trans-Decaprenyl diphosphate; trans,octacis-Decaprenyl diphosphate; Farnesylcysteine; 2-cis,6-cis-Farnesyl diphosphate; tritrans,heptacis-Undecaprenyl diphosphate; trans,polycis-Polyprenyl diphosphate; S-Farnesyl protein; trans,trans-Farnesyl phosphate; Isopentenyl phosphate; (R)-Mevalonate 3-phosphate; (R)-Mevalonate 3,5-bisphosphate; trans-Anhydromevalonate 5-phosphate

Related pathways:
* Glycolysis / Gluconeogenesis; Ubiquinone and other terpenoid-quinone biosynthesis; Cysteine and methionine metabolism
